Betaine biosynthesis via choline pathway in Arthrobacter woluwensis

Class: Amine and polyamine biosynthesis. Proteins placed by automatic annotation (unreviewed entries).

Sub-pathway: betaine aldehyde from choline (cytochrome c reductase route)
Step 1 of 1: choline dehydrogenase (EC 1.1.99.1). Genes: SAMN04489745_1741 (A0A1H4NR28)
  choline + A = betaine aldehyde + AH2 [RHEA:17433]
